Oxidative phosphorylation in Neisseria gonorrhoeae FA 1090

Class: Energy metabolism. Proteins placed by automatic annotation (unreviewed entries).

Member: cytochrome-c oxidase (EC 7.1.1.9). Genes: NGO_1374 (Q5F715)
  4 Fe(II)-[cytochrome c] + O2 + 8 H(+)(in) = 4 Fe(III)-[cytochrome c] + 2 H2O + 4 H(+)(out) [RHEA:11436]
